Organism: Gossypium schwendimanii. Proteins placed by automatic annotation (unreviewed entries).

Member: gamma-glutamyltransferase (EC 2.3.2.2); glutathione gamma-glutamate hydrolase (EC 3.4.19.13). Genes: Goshw_024320 (A0A7J9LQU5), Goshw_013497 (A0A7J9MBV9)
  an N-terminal (5-L-glutamyl)-[peptide] + an alpha-amino acid = 5-L-glutamyl amino acid + an N-terminal L-alpha-aminoacyl-[peptide] [RHEA:23904]
  glutathione + H2O = L-cysteinylglycine + L-glutamate [RHEA:28807]
  an S-substituted glutathione + H2O = an S-substituted L-cysteinylglycine + L-glutamate [RHEA:59468]

Pathway: glutathione metabolism (sulfur metabolism) in Gossypium schwendimanii.
